Galactose metabolism in Hydrogenophaga taeniospiralis NBRC 102512
Subsystem of EMBL GEMs Hydrogenophaga taeniospiralis NBRC 102512, a genome-scale metabolic model of Hydrogenophaga taeniospiralis NBRC 102512. It holds 4 reactions and 2 genes.
The model file names no subsystems; reactions are grouped by the subsystem or pathway that their identifiers have in BiGG, VMH, KEGG or MetaCyc, so a group may be only a fragment of its pathway.

reaction | equation | compartment | EC | gene rule | PMID
Galactose 1 phosphate uridylyltransferase | Alpha-D-Galactose 1-phosphate + H+ + UTP ⇌ Diphosphate + UDPgalactose | cytosol | 2.7.7.64 | - | -
Raffinose galactohydrolase | H2O + Raffinose → D-Galactose + Sucrose | cytosol | 3.2.1.22 | WP_068172279.1 | -
Beta-glucuronidase (tryptophanyl) | H2O + Tryptophanyl-beta-D-glucuronide → D-Glucuronate + H+ + L-Tryptophan | cytosol | - | WP_068172272.1 | -
Glucuronosyltransferase (tryptophanyl) | L-Tryptophan + UDP-D-glucuronate ⇌ UDP + Tryptophanyl-beta-D-glucuronide | cytosol | - | - | -

Genes: WP_068172272.1, WP_068172279.1